Organism: Vanilla planifolia
Source: MapMan bin assignment (PLAZA 5.0)

Biosynthesis (2):
HPP92_007666, HPP92_007667

Perception and signal transduction (4):
HPP92_000554 HPP92_000604 HPP92_003978 HPP92_012289

Transport (1):
HPP92_012973

MapMan bin: Phytohormone action > salicylic acid
Identifier: 11.8
Parent bin: Phytohormone action
Child terms with annotated genes: Phytohormone action > salicylic acid > biosynthesis (2); Phytohormone action > salicylic acid > perception and signal transduction (4); Phytohormone action > salicylic acid > transport (1)
